A KEGG organism pathway
Organism: Corynebacterium choanae (Prokaryotes > Bacteria > Actinomycetota > Corynebacterium)
The steps and any description are KEGG's general ones. This genome's genes are matched to them by orthology.

## Genes
- rne (CCHOA_08635): Ribonuclease E [K08300; EC 3.1.26.12]
- eno (CCHOA_03695): Enolase [K01689; EC 4.2.1.11]
- pnp (CCHOA_07090): Polyribonucleotide nucleotidyltransferase [K00962; EC 2.7.7.8]
- deaD (CCHOA_04375): ATP-dependent RNA helicase DeaD [K05592; EC 5.6.2.7]
- recQ (CCHOA_01250): ATP-dependent DNA helicase RecQ [K03654; EC 5.6.2.4]
- CCHOA_04545: hypothetical protein [K03628]
- CCHOA_07040: Putative ribonuclease J [K12574; EC 3.1.-.-]
- dnaK1 (CCHOA_01015): Chaperone protein DnaK [K04043]
- groL1 (CCHOA_01495): 60 kDa chaperonin 1 [K04077; EC 5.6.1.7]
- groL2 (CCHOA_09320): 60 kDa chaperonin 1 [K04077; EC 5.6.1.7]
- CCHOA_01535: Polyphosphate kinase 2 (PPK2) [K22468; EC 2.7.4.34]
- CCHOA_03605: Polyphosphate kinase 2 (PPK2) [K22468; EC 2.7.4.34]

Name of this pathway: RNA degradation - Corynebacterium choanae
KEGG pathway ccho03018
Class: Genetic Information Processing > Folding, sorting and degradation

The correct processing, quality control and turnover of cellular RNA molecules are critical to many aspects in the expression of genetic information. In eukaryotes, two major pathways of mRNA decay exist and both pathways are initiated by poly(A) shortening of the mRNA. In the 5' to 3' pathway, this is followed by decapping which then permits the 5' to 3' exonucleolytic degradation of transcripts. In the 3' to 5' pathway, the exosome, a large multisubunit complex, plays a key role. The exosome exists in archaeal cells, too. In bacteria, endoribonuclease E, a key enzyme involved in RNA decay and processing, organizes a protein complex called degradosome. RNase E or R interacts with the phosphate-dependent exoribonuclease polynucleotide phosphorylase, DEAD-box helicases, and additional factors in the RNA-degrading complex.
